# Homologous recombination - Martelella sp. AD-3
KEGG pathway maad03440
Organism: Martelella sp. AD-3 (Prokaryotes > Bacteria > Alphaproteobacteria > Martelella)
The steps and any description are KEGG's general ones. This genome's genes are matched to them by orthology.
Class: Genetic Information Processing > Replication and repair

Homologous recombination (HR) is essential for the accurate repair of DNA double-strand breaks (DSBs), potentially lethal lesions. HR takes place in the late S-G2 phase of the cell cycle and involves the generation of a single-stranded region of DNA, followed by strand invasion, formation of a Holliday junction, DNA synthesis using the intact strand as a template, branch migration and resolution. It is investigated that RecA/Rad51 family proteins play a central role. The breast cancer susceptibility protein Brca2 and the RecQ helicase BLM (Bloom syndrome mutated) are tumor suppressors that maintain genome integrity, at least in part, through HR.

## Genes
AZF01_11565: single-stranded-DNA-specific exonuclease RecJ [K07462; EC 3.1.-.-]
AZF01_07005: single-stranded DNA-binding protein [K03111]
AZF01_09780: single-stranded DNA-binding protein [K03111]
AZF01_20845: DNA replication/repair protein RecF [K03629]
AZF01_08550: DNA repair protein RecO [K03584]
AZF01_14975: recombination protein RecR [K06187]
AZF01_07820: DNA recombination/repair protein RecA [K03553]
AZF01_00005: DNA polymerase I [K02335; EC 2.7.7.7]
AZF01_13380: Holliday junction ATP-dependent DNA helicase RuvA [K03550]
AZF01_13365: ATP-dependent DNA helicase RuvB [K03551; EC 5.6.2.4]
AZF01_13385: crossover junction endodeoxyribonuclease RuvC [K01159; EC 3.1.21.10]
AZF01_09840: ATP-dependent DNA helicase RecG [K03655; EC 5.6.2.4]
AZF01_06615: DNA polymerase III subunit alpha [K02337; EC 2.7.7.7]
AZF01_06990: hypothetical protein [K02338; EC 2.7.7.7]
AZF01_00505: DNA polymerase III subunit beta [K02338; EC 2.7.7.7]
AZF01_14960: DNA polymerase III subunit gamma/tau [K02343; EC 2.7.7.7]
AZF01_20055: DNA polymerase III subunit delta [K02340; EC 2.7.7.7]
AZF01_08895: DNA polymerase III subunit delta' [K02341; EC 2.7.7.7]
AZF01_18635: DNA polymerase III subunit epsilon [K02342; EC 2.7.7.7]
AZF01_19990: DNA polymerase III subunit epsilon [K02342; EC 2.7.7.7]
AZF01_10325: DNA polymerase III subunit chi [K02339; EC 2.7.7.7]
AZF01_04205: primosomal protein N' [K04066; EC 5.6.2.4]
